Purine and Pyrimidine Biosynthesis in Neomegalonema perideroedes DSM 15528
Subsystem of EMBL GEMs Neomegalonema perideroedes DSM 15528, a genome-scale metabolic model of Neomegalonema perideroedes DSM 15528. It holds 20 reactions and 20 genes.
The model file names no subsystems; reactions are grouped by the subsystem or pathway that their identifiers have in BiGG, VMH, KEGG or MetaCyc, so a group may be only a fragment of its pathway.

1. Adenylosuccinate synthase, EC 6.3.4.4
   L-Aspartate + GTP + IMP → N6-(1,2-Dicarboxyethyl)-AMP + GDP + 2 H+ + Phosphate  (cytosol)
   Genes: WP_018632443.1

2. Adenylsuccinate lyase, EC 4.3.2.2
   N6-(1,2-Dicarboxyethyl)-AMP ⇌ AMP + Fumarate  (cytosol)
   Genes: WP_026310132.1

3. Adenylosuccinate lyase, EC 4.3.2.2
   (S)-2-[5-Amino-1-(5-phospho-D-ribosyl)imidazole-4-carboxamido]succinate ⇌ 5-Amino-1-(5-Phospho-D-ribosyl)imidazole-4-carboxamide + Fumarate  (cytosol)
   Genes: WP_026310132.1

4. Phosphoribosylaminoimidazolecarboxamide formyltransferase, EC 2.1.2.3
   10-Formyltetrahydrofolate + 5-Amino-1-(5-Phospho-D-ribosyl)imidazole-4-carboxamide ⇌ 5-Formamido-1-(5-phospho-D-ribosyl)imidazole-4-carboxamide + 5,6,7,8-Tetrahydrofolate  (cytosol)
   Genes: WP_026310133.1

5. IMP cyclohydrolase, EC 3.5.4.10
   H2O + IMP ⇌ 5-Formamido-1-(5-phospho-D-ribosyl)imidazole-4-carboxamide  (cytosol)
   Genes: WP_026310133.1

6. Phosphoribosylglycinamide formyltransferase, EC 2.1.2.2
   10-Formyltetrahydrofolate + N1-(5-Phospho-D-ribosyl)glycinamide ⇌ N2-Formyl-N1-(5-phospho-D-ribosyl)glycinamide + H+ + 5,6,7,8-Tetrahydrofolate  (cytosol)
   Genes: WP_018632477.1

7. Phosphoribosylformylglycinamidine synthase, EC 6.3.5.3
   ATP + N2-Formyl-N1-(5-phospho-D-ribosyl)glycinamide + L-Glutamine + H2O → ADP + 2-(Formamido)-N1-(5-phospho-D-ribosyl)acetamidine + L-Glutamate + H+ + Phosphate  (cytosol)
   Genes: WP_018631547.1 or WP_018632732.1

8. Phosphoribosylaminoimidazole synthase, EC 6.3.3.1
   ATP + 2-(Formamido)-N1-(5-phospho-D-ribosyl)acetamidine → ADP + 5-amino-1-(5-phospho-D-ribosyl)imidazole + 2 H+ + Phosphate  (cytosol)
   Genes: WP_018632478.1

9. Aspartate carbamoyltransferase, EC 2.1.3.2
   L-Aspartate + Carbamoyl phosphate → N-Carbamoyl-L-aspartate + H+ + Phosphate  (cytosol)
   Genes: WP_026310361.1

10. Dihydroorotase, EC 3.5.2.3
   (S)-Dihydroorotate + H2O ⇌ N-Carbamoyl-L-aspartate + H+  (cytosol)
   Genes: WP_018631859.1 or WP_018633371.1

11. CTP synthase (glutamine), EC 6.3.4.2
   ATP + L-Glutamine + H2O + UTP → ADP + CTP + L-Glutamate + 2 H+ + Phosphate  (cytosol)
   Genes: WP_018632398.1

12. Dihydoorotic acid dehydrogenase  irreversible, EC 1.3.99.11
   (S)-Dihydroorotate + O2 → Hydrogen peroxide + Orotate  (cytosol)

13. Orotate phosphoribosyltransferase, EC 2.4.2.10
   Orotidine 5'-phosphate + Diphosphate ⇌ Orotate + 5-Phospho-alpha-D-ribose 1-diphosphate  (cytosol)
   Genes: WP_018634064.1

14. Glutamine phosphoribosyldiphosphate amidotransferase, EC 2.4.2.14
   L-Glutamine + H2O + 5-Phospho-alpha-D-ribose 1-diphosphate → L-Glutamate + Diphosphate + 5-Phospho-beta-D-ribosylamine  (cytosol)
   Genes: WP_083922903.1

15. Phosphoribosylglycinamide synthase, EC 6.3.4.13
   ATP + Glycine + 5-Phospho-beta-D-ribosylamine ⇌ ADP + N1-(5-Phospho-D-ribosyl)glycinamide + H+ + Phosphate  (cytosol)
   Genes: WP_018631523.1 or WP_018632478.1

16. IMP dehydrogenase, EC 1.1.1.205
   H2O + IMP + NAD+ → H+ + NADH + Xanthosine 5'-phosphate  (cytosol)
   Genes: WP_018633865.1 or WP_026310338.1

17. GMP synthase, EC 6.3.5.2
   ATP + Ammonium + Xanthosine 5'-phosphate → AMP + GMP + 2 H+ + Diphosphate  (cytosol)
   Genes: WP_018631623.1

18. GMP synthase, EC 6.3.5.2
   ATP + L-Glutamine + H2O + Xanthosine 5'-phosphate → AMP + L-Glutamate + GMP + 2 H+ + Diphosphate  (cytosol)
   Genes: WP_018631623.1 or WP_018632811.1

19. Orotidine-5'-phosphate decarboxylase, EC 4.1.1.23
   H+ + Orotidine 5'-phosphate → CO2 + UMP  (cytosol)
   Genes: WP_018631915.1

20. Phosphoribosylaminoimidazolesuccinocarboxamide synthase, EC 6.3.2.6
   5-amino-1-(5-phospho-D-ribosyl)imidazole-4-carboxylate + L-Aspartate + ATP → (S)-2-[5-Amino-1-(5-phospho-D-ribosyl)imidazole-4-carboxamido]succinate + ADP + H+ + Phosphate  (cytosol)
   Genes: WP_018631549.1

Genes: WP_026310132.1, WP_018632443.1, WP_026310133.1, WP_026310361.1, WP_018632398.1, WP_018631859.1, WP_018633371.1, WP_018632477.1, WP_083922903.1, WP_018631623.1, WP_018632811.1, WP_018633865.1, WP_026310338.1, WP_018631915.1, WP_018634064.1, WP_018631523.1, WP_018632478.1, WP_018631549.1, WP_018631547.1, WP_018632732.1